Caprolactam degradation - Citrobacter youngae
KEGG pathway cyo00930
Organism: Citrobacter youngae (Prokaryotes > Bacteria > Enterobacteria > Citrobacter)
Genes are placed on KEGG's reference pathway by orthology. The organism may not use every step.
Class: Metabolism > Xenobiotics biodegradation and metabolism

Reactions:
- 5-Carboxy-2-pentenoyl-CoA => (3S)-3-Hydroxyadipyl-CoA. 5-Carboxy-2-pentenoyl-CoA + H2O <=> (3S)-3-Hydroxyadipyl-CoA (R06942, EC 4.2.1.17). Catalysed by enoyl-CoA hydratase: CD187_14250; 3-hydroxyacyl-CoA dehydrogenase / enoyl-CoA hydratase / 3-hydroxybutyryl-CoA epimerase: fadJ (CD187_07470); 3-hydroxyacyl-CoA dehydrogenase / enoyl-CoA hydratase / 3-hydroxybutyryl-CoA epimerase / enoyl-CoA isomerase: fadB (CD187_23520).
- (3S)-3-Hydroxyadipyl-CoA => 3-Oxoadipyl-CoA. (3S)-3-Hydroxyadipyl-CoA + NAD+ <=> 3-Oxoadipyl-CoA + NADH + H+ (R06941, EC 1.1.1.35). Catalysed by 3-hydroxyacyl-CoA dehydrogenase / enoyl-CoA hydratase / 3-hydroxybutyryl-CoA epimerase: fadJ; 3-hydroxyacyl-CoA dehydrogenase / enoyl-CoA hydratase / 3-hydroxybutyryl-CoA epimerase / enoyl-CoA isomerase: fadB.
